DTTP biosynthesis in Fusarium kuroshium

Class: Pyrimidine metabolism. Proteins placed by automatic annotation (unreviewed entries).

Member: thymidylate synthase (EC 2.1.1.45). Genes: CDV36_014730 (A0A3M2REM4)
  dUMP + (6R)-5,10-methylene-5,6,7,8-tetrahydrofolate = 7,8-dihydrofolate + dTMP [RHEA:12104]
